MapMan bin: Protein homeostasis > protein quality control > Hsp60 chaperone system > chaperone (Hsp60)
Species: Chara braunii
Database: MapMan bin assignment (PLAZA 5.0)
Identifier: 19.1.7.1
Parent bin: Protein homeostasis > protein quality control > Hsp60 chaperone system

Genes assigned to this bin (4):
CBR_g23148, CBR_g29268, CBR_g30835, CBR_g8922
